Cell cycle organisation > mitosis and meiosis > sister chromatid separation > cohesin loading
Populus trichocarpa, MapMan bin assignment (PLAZA 5.0)

Identifier: 13.3.4.2
Parent bin: Cell cycle organisation > mitosis and meiosis > sister chromatid separation
Child terms with annotated genes: Cell cycle organisation > mitosis and meiosis > sister chromatid separation > cohesin loading > SCC2-SCC4 adherin complex (2); Cell cycle organisation > mitosis and meiosis > sister chromatid separation > cohesin loading > adherin-recruiting kinase (CDC7) (2)

Cell cycle organisation > mitosis and meiosis > sister chromatid separation > cohesin loading > SCC2-SCC4 adherin complex (2):
LOC7484570, LOC7494645

Cell cycle organisation > mitosis and meiosis > sister chromatid separation > cohesin loading > adherin-recruiting kinase (CDC7) (2):
LOC7462002 LOC18094563
